Organism: Actinomadura pelletieri DSM 43383. Proteins placed by automatic annotation (unreviewed entries).

Sub-pathway: menaquinol from 1,4-dihydroxy-2-naphthoate
Step 1 of 2: 1,4-dihydroxy-2-naphthoate polyprenyltransferase (EC 2.5.1.74). Genes: menA (BZB76_3434, A0A495QPN9)
  an all-trans-polyprenyl diphosphate + 1,4-dihydroxy-2-naphthoate + H(+) = a 2-demethylmenaquinol + CO2 + diphosphate [RHEA:26478]
Step 2 of 2: demethylmenaquinone methyltransferase (EC 2.1.1.163). Genes: menG (BZB76_5306, A0A495QFY5)
  a 2-demethylmenaquinol + S-adenosyl-L-methionine = a menaquinol + S-adenosyl-L-homocysteine + H(+) [RHEA:42640]

Not placed at a step:
Member: o-succinylbenzoate synthase (EC 4.2.1.113). Genes: menC (BZB76_4307, A0A495QM49)
  (1R,6R)-6-hydroxy-2-succinyl-cyclohexa-2,4-diene-1-carboxylate = 2-succinylbenzoate + H2O [RHEA:10196]
Member: 2-succinyl-5-enolpyruvyl-6-hydroxy-3-cyclohexene-1-carboxylic-acid synthase (EC 2.2.1.9). Genes: menD (BZB76_4306, A0A495QLZ0)
  isochorismate + 2-oxoglutarate + H(+) = 5-enolpyruvoyl-6-hydroxy-2-succinyl-cyclohex-3-ene-1-carboxylate + CO2 [RHEA:25593]
Member: 1,4-dihydroxy-2-naphthoyl-CoA synthase (EC 4.1.3.36). Genes: menB (BZB76_4308, A0A495QM48)
  2-succinylbenzoyl-CoA + H(+) = 1,4-dihydroxy-2-naphthoyl-CoA + H2O [RHEA:26562]

Pathway: menaquinone biosynthesis (quinol/quinone metabolism) in Actinomadura pelletieri DSM 43383.
